# Cell wall organisation > hemicellulose > xyloglucan > modification and degradation > xyloglucan O-acetyltransferase (AXY9)

Organism: Trochodendron aralioides
Source: MapMan bin assignment (PLAZA 5.0)

Genes assigned to this bin (1):
- TAR371G0217

Identifier: 21.2.1.2.1
Parent bin: Cell wall organisation > hemicellulose > xyloglucan > modification and degradation
